MapMan bin: Cytoskeleton organisation > plastid movement > actin filament-bundling factor (THRUMIN)
Species: Populus trichocarpa
Database: MapMan bin assignment (PLAZA 5.0)
Identifier: 20.5.3
Parent bin: Cytoskeleton organisation > plastid movement

Genes assigned to this bin (2):
- Potri.001G088900
- LOC7497858 (uncharacterized LOC7497858)
